Organism: Neolamprologus brichardi. Proteins placed by automatic annotation (unreviewed entries).

Other members. Genes: ENSNBRG00000001729.1 (A0A3Q4G7B7)

Pathway: beta-alanine biosynthesis (amino-acid biosynthesis) in Neolamprologus brichardi.
